Betaine biosynthesis via choline pathway in Pseudomonas putida

Class: Amine and polyamine biosynthesis. Proteins placed by automatic annotation (unreviewed entries).

Sub-pathway: betaine aldehyde from choline (cytochrome c reductase route)
Step 1 of 1: choline dehydrogenase (EC 1.1.99.1). Genes: KF715C_ch23190 (A0A1L7NBT3)
  choline + A = betaine aldehyde + AH2 [RHEA:17433]

Sub-pathway: betaine from betaine aldehyde
Step 1 of 1: betaine-aldehyde dehydrogenase (EC 1.2.1.8); choline dehydrogenase (EC 1.1.99.1). Genes: betA (KF715C_ch55830, A0A1L7NKZ8)
  betaine aldehyde + NAD(+) + H2O = glycine betaine + NADH + 2 H(+) [RHEA:15305]
  choline + A = betaine aldehyde + AH2 [RHEA:17433]
Step 1 of 1: betaine-aldehyde dehydrogenase (EC 1.2.1.8). Genes: betB (KF715C_ch55820, A0A1L7NL25)
  betaine aldehyde + NAD(+) + H2O = glycine betaine + NADH + 2 H(+) [RHEA:15305]
  betaine aldehyde + NADP(+) + H2O = glycine betaine + NADPH + 2 H(+) [RHEA:30067]

Not placed at a step:
Other members. Genes: betI (KF715C_ch55810, A0A1L7NL31)
